Base excision repair - Streptococcus ferus
KEGG pathway sfer03410
Organism: Streptococcus ferus (Prokaryotes > Bacteria > Bacilli > Streptococcus)
Genes are placed on KEGG's reference pathway by orthology. The organism may not use every step.
Class: Genetic Information Processing > Replication and repair

[Genes]
nth (NCTC12278_00712): endonuclease III [K10773; EC 3.2.2.-, 4.2.99.18]
ung (NCTC12278_00821): uracil-DNA glycosylase [K03648; EC 3.2.2.27]
mutY (NCTC12278_01639): A/G-specific adenine glycosylase [K03575; EC 3.2.2.31]
mutM (NCTC12278_01410): formamidopyrimidine-DNA glycosylase [K10563; EC 3.2.2.23, 4.2.99.18]
tag (NCTC12278_01861): putative DNA-3-methyladenine glycosylase I [K01246; EC 3.2.2.20]
xthA (NCTC12278_01449): exodeoxyribonuclease III [K01142; EC 3.1.11.2]
polA (NCTC12278_01770): DNA polymerase I [K02335; EC 2.7.7.7]
recJ (NCTC12278_00708): single-stranded-DNA-specific exonuclease RecJ [K07462; EC 3.1.-.-]
ligA (NCTC12278_00642): NAD-dependent DNA ligase LigA [K01972; EC 6.5.1.2]
